Organism: Ziziphus jujuba
Source: PlantRegMap
Method: promoter scan with the factor's binding motif, no further support

Genes with the motif in their promoter (698):
LOC107413368 LOC107422150 LOC107432450 LOC107415687 LOC107427401 LOC107418573 LOC107413351 LOC107425967 LOC107409553 LOC107411563 LOC107404978 LOC107435152 LOC107432508 LOC107419506 LOC107420069 LOC107418817 LOC107424379 LOC107430898 LOC107433151 LOC107422578 LOC107415570 LOC107414188 LOC107413321 LOC107403612 LOC107434605
LOC107424594 LOC107408591 LOC107429194 LOC107407042 LOC107434134 LOC107405783 LOC107427316 LOC107415986 LOC107428759 LOC107404494 LOC107425941 LOC107411286 LOC107417018 LOC107410234 LOC107422082 LOC107420124 LOC107403370 LOC107406313 LOC107414893 LOC107435098 LOC107423871 LOC107408503 LOC107408954 LOC107412649 LOC107423249
TRNAI-UAU LOC107420970 LOC107420352 LOC107409780 LOC107428131 LOC107424029 LOC107413248 LOC107415464 LOC107422065 LOC107424777 LOC107411879 LOC107422243 LOC107411674 LOC107420540 LOC107431851 LOC107417935 LOC107413986 LOC107421640 LOC107411014 LOC107433485 LOC107432672 LOC107426598 LOC107415832 LOC107422782 LOC107431000
LOC107428196 LOC107418177 LOC107427841 LOC107404928 LOC107419955 LOC107425138 LOC107425080 LOC107416204 LOC107423161 LOC107424639 LOC107432041 LOC107409833 LOC107409714 LOC107425610 LOC107420123 LOC107435130 LOC107426094 LOC107407499 LOC107433155 LOC107417761 LOC107433057 LOC107426020 LOC107404582 LOC107408567 LOC107422563
LOC107411104 LOC107420056 LOC107427183 LOC107420500 LOC107406996 LOC107418717 LOC107427394 LOC107435488 LOC107434280 LOC107432211 LOC107427493 LOC107420730 LOC107411367 LOC107427031 LOC107417436 LOC107425542 LOC107434119 LOC107422430 LOC107414491 LOC107415124 LOC107412281 LOC107404593 LOC107422226 LOC107419349 LOC107407619
LOC107410975 LOC107435394 LOC107412260 LOC107404710 LOC107426144 LOC107405717 LOC107406257 LOC107416117 LOC107425993 LOC107414968 LOC107430344 LOC107403588 LOC107404737 LOC107403836 LOC107435719 LOC107416822 LOC107423055 LOC107415713 LOC107419106 LOC107412950 LOC107432639 LOC107408160 LOC107411206 LOC107416249 LOC107417187
LOC107434320 LOC107431755 LOC107424840 LOC107419727 LOC107412470 LOC107416913 LOC107410520 LOC107405069 LOC107411375 LOC107406015 LOC107418841 LOC107427501 LOC107426900 LOC107428092 LOC107431946 LOC107423006 LOC107414894 LOC107428633 LOC107406586 LOC107419985 LOC107411706 LOC107420955 LOC107406500 LOC107403413 LOC107411398
LOC107425905 LOC107423626 LOC107431472 LOC107419832 LOC107405664 LOC107427033 LOC107409955 LOC107427523 LOC107423910 LOC107425281 LOC107412972 LOC107413097 LOC107429443 LOC107426878 LOC107424464 LOC107435356 LOC107417944 LOC107433371 LOC107427902 LOC107433272 LOC107406322 LOC107427076 LOC107433627 LOC107419581 LOC107423083
LOC107415737 LOC107430422 LOC107420054 LOC107434284 LOC107428494 LOC107412127 LOC107435739 LOC107425182 LOC107435699 LOC107406695 LOC107424511 LOC107405805 LOC107413177 LOC107432658 LOC107416612 LOC107426819 LOC107410784 LOC107431722 LOC107408693 LOC107407343 LOC107403974 LOC107414573 LOC107423981 LOC107411360 LOC107420224
LOC107418628 LOC107426269 LOC107404567 LOC107426294 LOC107433161 LOC107433685 LOC107417233 LOC107423070 LOC107429020 LOC107416314 LOC107426058 LOC107421238 LOC107411773 LOC107409371 LOC107409346 LOC107415855 LOC107404243 LOC107405110 LOC107435967 LOC107413413 LOC107411460 LOC107403914 LOC107420234 LOC107433256 LOC107425013
LOC107418449 TRNAK-CUU LOC107406352 LOC107424112 LOC107435300 LOC107418571 LOC107410143 LOC107426093 LOC107412567 LOC107406896 LOC107432140 LOC107405675 LOC107422879 LOC107427650 LOC107430320 LOC107432072 LOC107407492 LOC107418065 LOC107429870 LOC107411381 LOC107406950 LOC107406515 LOC107410085 LOC107425361 LOC107429191
LOC107422454 LOC107419244 LOC107431363 LOC107416408 LOC107412694 LOC107405736 LOC107426412 LOC107424965 LOC107407606 LOC107432040 LOC107420997 LOC107422376 LOC107406941 LOC107413444 LOC107430287 LOC107422054 LOC107408961 LOC107422189 LOC107422432 LOC107425808 LOC107408778 LOC107404250 LOC107405888 LOC107410552 LOC107434778
LOC107427879 LOC107417970 LOC107430049 LOC107404097 LOC107432972 LOC107425913 LOC107424656 LOC107431455 LOC107427198 LOC107424032 LOC107414534 LOC107417854 LOC107413079 LOC107412016 LOC107415993 LOC107407404 LOC107420746 LOC107411307 LOC107416214 LOC107418644 LOC107433947 LOC107428503 LOC107410242 LOC107423580 LOC107434212
LOC107420251 LOC107413720 LOC107424695 LOC107423657 LOC107431407 LOC107423479 LOC107434223 LOC107413953 LOC107416181 LOC107430047 LOC107408310 LOC107420035 LOC107412292 LOC107416517 LOC107431304 LOC107406412 LOC107403931 LOC107422365 LOC107408511 LOC107405185 LOC107417606 LOC107426604 LOC107429266 LOC107427335 LOC107430485
LOC107403970 LOC107403943 LOC107419979 LOC107405274 LOC107431854 LOC107410305 LOC107412812 LOC107418838 LOC107414473 LOC107434054 LOC107432263 LOC107408602 LOC107422088 LOC107422309 LOC107420765 LOC107423200 LOC107417555 LOC107426240 LOC107433458 LOC107429427 LOC107409521 LOC107404016 LOC107432954 LOC107407885 LOC107414606
LOC107422702 LOC107422590 LOC107414663 LOC107415105 LOC107414002 LOC107420058 LOC107432028 LOC107416388 LOC107425609 LOC107412534 LOC107433777 LOC107421004 LOC107405024 LOC107432249 LOC107415482 LOC107407868 LOC107425667 LOC107424288 LOC107427342 LOC107424321 LOC107406460 LOC107421114 LOC107413865 LOC107425788 LOC107404899
LOC107434659 LOC107412803 LOC107423466 LOC107411198 LOC107422483 LOC107405559 LOC107429004 LOC107426863 LOC107419146 LOC107428718 LOC107426621 LOC107418630 LOC107410567 LOC107426704 LOC107423168 LOC107432727 LOC107429614 LOC107411373 LOC107435267 LOC107415785 LOC107421784 LOC107422389 LOC107409143 TRNAW-CCA LOC107406735
LOC107413137 LOC107427334 LOC107411235 LOC107420636 LOC107434428 LOC107425540 LOC107416394 LOC107412811 LOC107435951 LOC107426495 LOC107413994 LOC107427502 LOC107412114 LOC107428604 LOC107415106 LOC107406759 LOC107416237 LOC107434872 LOC107425230 LOC107413484 LOC107430569 LOC107422286 LOC107425550 LOC107414352 LOC107430842
LOC107410819 LOC107404116 LOC107412688 LOC107418840 LOC107415102 LOC107430669 LOC107429495 LOC107425381 LOC107403773 LOC107418013 LOC107435025 LOC107403431 LOC107431126 LOC107419228 LOC107412742 LOC107423611 LOC107420654 LOC107406973 LOC107423077 LOC107421292 LOC107424568 LOC107423241 LOC107406309 LOC107429947 LOC107430802
LOC107411521 LOC107404959 LOC107431451 LOC107431390 LOC107415673 LOC107423906 LOC107427509 LOC107416199 LOC107408518 LOC107427253 LOC107415909 LOC107425982 LOC107409850 LOC107434844 LOC107403579 LOC107405537 LOC107412502 LOC107420492 LOC107424191 LOC107433904 LOC107426226 LOC107412563 LOC107416752 LOC107407109 LOC107428975
LOC107430608 LOC107422725 LOC107414107 LOC107412637 LOC107425604 LOC107426169 LOC107412167 LOC107415246 LOC107433895 LOC107423865 LOC107415916 LOC107425576 LOC107405299 LOC107429779 LOC107419566 LOC107413690 TRNAA-AGC LOC107425063 LOC107406978 LOC107418698 LOC107404887 LOC107406045 LOC107431687 LOC107427447 LOC107409522
LOC107404305 LOC107419141 LOC107417770 LOC107430058 LOC107432451 LOC107418853 LOC107428214 LOC107433309 LOC107409322 LOC107423980 LOC107424681 LOC107435049 LOC107424057 LOC107431355 LOC107434901 LOC107424114 LOC107425998 LOC107427184 LOC107417872 LOC107417372 LOC107417899 LOC107420629 LOC107426740 LOC107430382 LOC107416361
LOC107411941 LOC107403564 LOC107423534 LOC107430968 LOC107433612 LOC107432792 LOC107428769 LOC107422397 LOC107415935 LOC107414827 LOC107425027 LOC107428748 TRNAS-GCU LOC107422461 LOC107428471 LOC107404030 LOC107411750 LOC107434927 LOC107406644 LOC107415991 LOC107413076 LOC107426227 LOC107420442 LOC107411798 LOC107419610
LOC107404777 LOC107406675 LOC107419757 LOC107430251 LOC107406525 LOC107419942 LOC107424038 LOC107418064 LOC107417198 LOC107421220 LOC107431626 LOC107429292 LOC107433803 LOC107431449 LOC107425557 LOC107431725 LOC107418661 LOC107420495 LOC107410573 LOC107422260 LOC107414671 LOC107405618 LOC107403630 LOC107426115 LOC107421290
LOC107407102 LOC107433141 LOC107403641 LOC107423879 LOC107409343 LOC107405163 LOC107433258 LOC107406865 LOC107411401 LOC107430204 LOC107419597 LOC107428971 LOC107429881 LOC107429603 LOC107411160 LOC107423542 LOC107423767 LOC107431551 LOC107429299 LOC107435340 LOC107435938 LOC107406101 LOC107421745 LOC107420312 LOC107419486
LOC107423648 LOC107423586 LOC107413788 LOC107411001 LOC107434964 LOC107428366 LOC107422090 LOC107415346 LOC107430411 LOC107433916 LOC107425321 LOC107423510 LOC107414940 LOC107423337 LOC107417067 LOC107434747 LOC107433417 LOC107425244 LOC107415987 LOC107417113 LOC107406787 LOC107427925 LOC107418209 LOC107416669 LOC107405999
LOC107406662 LOC107408083 LOC107416861 LOC107412614 LOC107429711 LOC107428757 LOC107415787 LOC107424548 LOC107424034 LOC107411535 LOC107406002 LOC107427678 LOC107411165 LOC107413201 LOC107411966 LOC107413664 LOC107422368 LOC107410664 LOC107421340 LOC107417632 LOC107420152 LOC107406717 LOC107430070 LOC107419516 LOC107410852
LOC107414578 LOC107431057 LOC107433525 LOC107407295 LOC107415475 LOC107411542 LOC107411341 LOC107427616 LOC107406060 LOC107415697 LOC107409030 LOC107432282 LOC107411976 LOC107422872 LOC107408207 LOC107404373 LOC107428966 LOC107405382 LOC107423650 LOC107404324 LOC107407255 LOC107424845 TRNAG-GCC

Regulon: LOC107433593 targets
Product: dof zinc finger protein DOF3.5
